Glycerolipid metabolism - Falsihalocynthiibacter arcticus
KEGG pathway hat00561
Organism: Falsihalocynthiibacter arcticus (Prokaryotes > Bacteria > Alphaproteobacteria > Falsihalocynthiibacter)
Genes are placed on KEGG's reference pathway by orthology. The organism may not use every step.
Only part of this genome's gene assignments is listed here.
Class: Metabolism > Lipid metabolism

[Reactions]
* Glycerol => sn-Glycerol 3-phosphate. ATP + Glycerol <=> ADP + sn-Glycerol 3-phosphate (R00847, EC 2.7.1.30). Catalysed by glycerol kinase: RC74_13155.
* 1,2-Diacyl-sn-glycerol => Phosphatidate. ATP + 1,2-Diacyl-sn-glycerol <=> ADP + Phosphatidate (R02240, EC 2.7.1.107). Catalysed by diacylglycerol kinase (ATP): RC74_00945.
* Digalactosyl-diacylglycerol => 1,2-Diacyl-3-beta-D-galactosyl-sn-glycerol. Digalactosyl-diacylglycerol + H2O <=> 1,2-Diacyl-3-beta-D-galactosyl-sn-glycerol + D-Galactose (R04470, EC 3.2.1.22). Catalysed by alpha-galactosidase: RC74_03100.
* D-Glyceraldehyde <=> D-Glycerate. D-Glyceraldehyde + NAD+ + H2O <=> D-Glycerate + NADH + H+ (R01752, EC 1.2.1.3). Catalysed by aldehyde dehydrogenase (NAD+): RC74_03325, RC74_09040.
